Metabolic network rhea_THET8 of Thermus thermophilus (strain ATCC 27634 / DSM 579 / HB8): one group of reactions.

- histidinol dehydrogenase: L-histidine + 2 NADH + 3 H(+) <=> L-histidinol + 2 NAD(+) + H2O [generic compartment 1]. Genes: hisD
- L-lactate dehydrogenase: NADH + H(+) + pyruvate <=> NAD(+) + (S)-lactate [generic compartment 1]. Genes: TTH_RS05660
- L-threonine 3-dehydrogenase: (2S)-2-amino-3-oxobutanoate + NADH + H(+) <=> NAD(+) + L-threonine [generic compartment 1]. Genes: tdh
- shikimate dehydrogenase (NADP(+)): NADP(+) + shikimate <=> NADPH + H(+) + 3-dehydroshikimate [generic compartment 1]. Genes: aroE
- isocitrate--homoisocitrate dehydrogenase: NADH + CO2 + 2-oxoadipate <=> NAD(+) + (2R,3S)-homoisocitrate [generic compartment 1]. Genes: TTH_RS06980
- 3-isopropylmalate dehydrogenase: NADH + CO2 + 4-methyl-2-oxopentanoate <=> NAD(+) + (2R,3S)-3-isopropylmalate [generic compartment 1]. Genes: leuB
- isocitrate--homoisocitrate dehydrogenase: NADH + 2-oxoglutarate + CO2 <=> NAD(+) + D-threo-isocitrate [generic compartment 1]. Genes: TTH_RS06980
- ketol-acid reductoisomerase (NADP(+)): (2R,3R)-2,3-dihydroxy-3-methylpentanoate + NADP(+) <=> NADPH + H(+) + (S)-2-ethyl-2-hydroxy-3-oxobutanoate [generic compartment 1]. Genes: ilvC
- 1-deoxy-D-xylulose-5-phosphate reductoisomerase: NADP(+) + 2-C-methyl-D-erythritol 4-phosphate <=> NADPH + H(+) + 1-deoxy-D-xylulose 5-phosphate [generic compartment 1]. Genes: dxr
- ketol-acid reductoisomerase (NADP(+)): (2S)-2-acetolactate + NADPH + H(+) <=> NADP(+) + (2R)-2,3-dihydroxy-3-methylbutanoate [generic compartment 1]. Genes: ilvC
- isocitrate dehydrogenase (NADP(+)): NADP(+) + D-threo-isocitrate <=> 2-oxoglutarate + NADPH + CO2 [generic compartment 1]. Genes: TTH_RS07770
- (S)-malate dehydrogenase (NAD(+), oxaloacetate-forming): NADH + H(+) + oxaloacetate <=> (S)-malate + NAD(+) [generic compartment 1]. Genes: TTH_RS02795
- glycerol-3-phosphate dehydrogenase [NAD(P)(+)]: NADH + H(+) + dihydroxyacetone phosphate <=> NAD(+) + sn-glycerol 3-phosphate [generic compartment 1]. Genes: TTH_RS08810
- glycerol-3-phosphate dehydrogenase [NAD(P)(+)]: NADP(+) + sn-glycerol 3-phosphate <=> NADPH + H(+) + dihydroxyacetone phosphate [generic compartment 1]. Genes: TTH_RS08810

Group: Oxidoreductases: acting on the CH-OH group of donors (EC 1.1)
